# RNA biosynthesis > RNA polymerase II-dependent transcription > transcription co-activation > MEDIATOR complex

Organism: Prasinoderma coloniale
Source: MapMan bin assignment (PLAZA 5.0)

RNA biosynthesis > RNA polymerase II-dependent transcription > transcription co-activation > MEDIATOR complex > head module (2):
PRCOL_00006676, PRCOL_00003244

RNA biosynthesis > RNA polymerase II-dependent transcription > transcription co-activation > MEDIATOR complex > middle module (3):
- PRCOL_00001580
- PRCOL_00002553
- PRCOL_00001918

RNA biosynthesis > RNA polymerase II-dependent transcription > transcription co-activation > MEDIATOR complex > regulatory kinase module (2):
PRCOL_00002525 PRCOL_00004234

Identifier: 15.3.4.4
Parent bin: RNA biosynthesis > RNA polymerase II-dependent transcription > transcription co-activation
Child terms with annotated genes: RNA biosynthesis > RNA polymerase II-dependent transcription > transcription co-activation > MEDIATOR complex > head module (2); RNA biosynthesis > RNA polymerase II-dependent transcription > transcription co-activation > MEDIATOR complex > middle module (3); RNA biosynthesis > RNA polymerase II-dependent transcription > transcription co-activation > MEDIATOR complex > regulatory kinase module (2)
